L-tryptophan biosynthesis in Monosiga brevicollis

Class: Amino-acid biosynthesis. Proteins placed by automatic annotation (unreviewed entries).

Sub-pathway: L-tryptophan from chorismate
Step 4 of 5: indole-3-glycerol-phosphate synthase (EC 4.1.1.48); phosphoribosylanthranilate isomerase (EC 5.3.1.24). Genes: MONBRDRAFT_903 (A9UQ46)
  1-(2-carboxyphenylamino)-1-deoxy-D-ribulose 5-phosphate + H(+) = (1S,2R)-1-C-(indol-3-yl)glycerol 3-phosphate + CO2 + H2O [RHEA:23476]
  N-(5-phospho-beta-D-ribosyl)anthranilate = 1-(2-carboxyphenylamino)-1-deoxy-D-ribulose 5-phosphate [RHEA:21540]
Step 5 of 5: tryptophan synthase (EC 4.2.1.20). Genes: MONBRDRAFT_26458 (A9V2F2)
  (1S,2R)-1-C-(indol-3-yl)glycerol 3-phosphate + L-serine = D-glyceraldehyde 3-phosphate + L-tryptophan + H2O [RHEA:10532]
